Organism: Sorghum bicolor
Source: MapMan bin assignment (PLAZA 5.0)

Transcription factor (1):
- LOC8062929 (DELLA protein DWARF8)

Ubiquitin protein ligase (2):
LOC8055355, LOC8063756

MapMan bin: External stimuli response > salinity > gibberellin-abscisic acid signalling pathways crosstalk
Identifier: 26.6.2
Parent bin: External stimuli response > salinity
Child terms with annotated genes: External stimuli response > salinity > gibberellin-abscisic acid signalling pathways crosstalk > transcription factor (DELLA) (1); External stimuli response > salinity > gibberellin-abscisic acid signalling pathways crosstalk > ubiquitin protein ligase (XERICO) (2)
